Protein lipoylation via endogenous pathway in Buttiauxella agrestis ATCC 33320

Class: Protein modification. Proteins placed by automatic annotation (unreviewed entries).

Sub-pathway: protein N(6)-(lipoyl)lysine from octanoyl-[acyl-carrier-protein]
Step 1 of 2: lipoyl(octanoyl) transferase (EC 2.3.1.181). Genes: lipB (GBAG_1056, A0A085GG48)
  octanoyl-[ACP] + L-lysyl-[protein] = N(6)-octanoyl-L-lysyl-[protein] + holo-[ACP] + H(+) [RHEA:17665]
Step 2 of 2: lipoyl synthase (EC 2.8.1.8). Genes: lipA (GBAG_1054, A0A085GG46)
  [[Fe-S] cluster scaffold protein carrying a second [4Fe-4S](2+) cluster] + N(6)-octanoyl-L-lysyl-[protein] + 2 oxidized [2Fe-2S]-[ferredoxin] + 2 S-adenosyl-L-methionine + 4 H(+) = [[Fe-S] cluster scaffold protein] + N(6)-[(R)-dihydrolipoyl]-L-lysyl-[protein] + 4 Fe(3+) + 2 hydrogen sulfide + 2 5'-deoxyadenosine + 2 L-methionine + 2 reduced [2Fe-2S]-[ferredoxin] [RHEA:16585]
